# Arginine and proline metabolism - Coraliomargarita akajimensis
KEGG pathway caa00330
Organism: Coraliomargarita akajimensis (Prokaryotes > Bacteria > Verrucomicrobiota > Coraliomargarita)
Derived from the reference map by orthology, which does not show that the pathway is active here.
Class: Metabolism > Amino acid metabolism

## Proline biosynthesis, glutamate => proline (module M00015, complete in this genome)
(1) L-Glutamate => L-Glutamyl 5-phosphate. ATP + L-Glutamate <=> ADP + L-Glutamyl 5-phosphate (R00239, EC 2.7.2.11). Catalysed by glutamate 5-kinase: Caka_2854.
(2) L-Glutamyl 5-phosphate => L-Glutamate 5-semialdehyde. L-Glutamate 5-semialdehyde + Orthophosphate + NADP+ <=> L-Glutamyl 5-phosphate + NADPH + H+ (R03313, EC 1.2.1.41). Catalysed by glutamate-5-semialdehyde dehydrogenase: Caka_1110.
(3) L-Glutamate 5-semialdehyde <=> (S)-1-Pyrroline-5-carboxylate. L-Glutamate 5-semialdehyde <=> (S)-1-Pyrroline-5-carboxylate + H2O (R03314). Non-enzymatic.
(4) (S)-1-Pyrroline-5-carboxylate <=> L-Proline. L-Proline + NADP+ <=> (S)-1-Pyrroline-5-carboxylate + NADPH + H+ (R01251, EC 1.5.1.2). Catalysed by pyrroline-5-carboxylate reductase: Caka_1325.

## Further reactions
* L-Arginine => Agmatine. L-Arginine <=> Agmatine + CO2 (R00566, EC 4.1.1.19). Catalysed by arginine decarboxylase: Caka_1533.
* (S)-1-Pyrroline-5-carboxylate <=> L-Proline. L-Proline + NAD+ <=> (S)-1-Pyrroline-5-carboxylate + NADH + H+ (R01248, EC 1.5.1.2). Catalysed by pyrroline-5-carboxylate reductase: Caka_1325.
* Agmatine => N-Carbamoylputrescine. Agmatine + H2O <=> N-Carbamoylputrescine + Ammonia (R01416, EC 3.5.3.12). Catalysed by agmatine deiminase: Caka_0192.
* N-Carbamoylputrescine => Putrescine. N-Carbamoylputrescine + H2O <=> Putrescine + CO2 + Ammonia (R01152, EC 3.5.1.53). Catalysed by N-carbamoylputrescine amidase: Caka_0191.
* Agmatine => N1-[(S)-3-amino-3-carboxypropyl]agmatine. N1-[(S)-3-amino-3-carboxypropyl]agmatine + NADP+ + H2O <=> Agmatine + L-Aspartate 4-semialdehyde + NADPH + H+ (R13291, EC 1.5.1.55). Catalysed by carboxyaminopropylagmatine dehydrogenase: Caka_0667.
* N1-[(S)-3-amino-3-carboxypropyl]agmatine => N1-(3-Aminopropyl)agmatine. N1-[(S)-3-amino-3-carboxypropyl]agmatine <=> N1-(3-Aminopropyl)agmatine + CO2 (R13284, EC 4.1.1.127). Catalysed by carboxyaminopropylagmatine decarboxylase: Caka_2471.
* Creatinine <=> Creatine. Creatinine + H2O <=> Creatine (R01884, EC 3.5.2.10). Catalysed by creatinine amidohydrolase: Caka_2073.
* L-1-Pyrroline-3-hydroxy-5-carboxylate => Hydroxyproline. Hydroxyproline + NAD+ <=> L-1-Pyrroline-3-hydroxy-5-carboxylate + NADH + H+ (R03291, EC 1.5.1.2). Catalysed by pyrroline-5-carboxylate reductase: Caka_1325.
* L-1-Pyrroline-3-hydroxy-5-carboxylate => Hydroxyproline. Hydroxyproline + NADP+ <=> L-1-Pyrroline-3-hydroxy-5-carboxylate + NADPH + H+ (R03293, EC 1.5.1.2). Catalysed by pyrroline-5-carboxylate reductase: Caka_1325.
* L-erythro-4-Hydroxyglutamate => (4R)-4-Hydroxy-2-oxoglutarate. L-erythro-4-Hydroxyglutamate + 2-Oxoglutarate <=> (4R)-4-Hydroxy-2-oxoglutarate + L-Glutamate (R05052, EC 2.6.1.1). Catalysed by aspartate aminotransferase: Caka_2525.

## Modules complete in this genome
* Proline biosynthesis, glutamate => proline (M00015)
